chitin degradation to ethanol in Corynebacterium pseudopelargi
Subsystem of Corynebacterium-Pseudopelargi (paromita98/RECONSTRUCTION-OF-GENOME-SCALE-METABOLIC-MODEL), a genome-scale metabolic model of Corynebacterium pseudopelargi. It holds 4 reactions and 2 genes.

- H+ + Oxaloacetate -> CO2 + Pyruvate in the cytosol. oxaloacetate carboxy-lyase (pyruvate-forming) (EC 4.1.1.112, 4.1.1.3, 7.2.4.2), encoded by NZ_CP033898_1_1766425_1764956 or NZ_CP033898_1_1857706_1854335.
- ATP + CoA + Acetate -> PPi + H+ + AMP + Acetyl-CoA in the cytosol. Acetate:CoA ligase (AMP-forming) (EC 6.2.1.1), no gene assigned.
- ATP + Acetate -> PPi + Acetyl adenylate in the cytosol. ATP:acetate adenylyltransferase (EC 6.2.1.1), no gene assigned.
- CoA + Acetyl adenylate -> H+ + AMP + Acetyl-CoA in the cytosol. acetyl adenylate:CoA acetyltransferase (EC 6.2.1.1), no gene assigned.

Genes: NZ_CP033898_1_1766425_1764956, NZ_CP033898_1_1857706_1854335